Shigellosis - Hyaena hyaena (striped hyena)
KEGG pathway hhv05131
Organism: Hyaena hyaena (striped hyena) (Eukaryotes > Animals > Mammals > Carnivora)
Derived from the reference map by orthology, which does not show that the pathway is active here.
Class: Human Diseases > Infectious disease: bacterial

[Interactions and regulation (reference wiring, genes placed by orthology)]
  The complex of VCL + TLN1/TLN2 activates ACTB/ACTG1.
  The complex of ITGA5 + ITGB1 activates SRC and PTK2.
  The complex of ITGA5 + ITGB1 binds ACTN4/ACTN1, ILK and TLN1/TLN2.
  TLN1/TLN2 binds VCL.
  ILK activates ACTB/ACTG1.
  ACTN4/ACTN1 activates ACTB/ACTG1.
  PTK2 binds TLN1/TLN2.
  PTK2 activates CTTN/HCLS1, the complex of BCAR1 + CRKL/CRK and PXN by phosphorylation.
  PTK2 indirectly activates RHOA/120249159 [RHOA].
  RHOA/120249159 [RHOA] activates DIAPH1 and ROCK1/ROCK2.
  DIAPH1 indirectly activates ACTB/ACTG1.
  ROCK1/ROCK2 activates MYL2 group (MYL2, MYL5, MYL7, MYL9, MYL10, MYL11, 120234698 [MYL12], 120239085 [MYL12], 120239090 [MYL12]) by phosphorylation.
  MYL2 group indirectly activates ACTB/ACTG1.
  PXN activates the complex of BCAR1 + CRKL/CRK.
  PXN indirectly activates CDC42/120233626 [CDC42].
  The complex of BCAR1 + CRKL/CRK activates ELMO1/ELMO2.
  CTTN/HCLS1 activates CRKL/CRK and ACTR2 group (ACTR2, ACTR3, ACTR3B, ARPC5L, ARPC4, ARPC3, ARPC1A, ARPC1B, ARPC2, 120245834 [ARPC5], 120245840 [ARPC5]).
  ACTR2 group activates ACTB/ACTG1.
  SRC binds TLN1/TLN2.
  SRC activates CTTN/HCLS1, the complex of BCAR1 + CRKL/CRK and PXN by phosphorylation.
  SRC indirectly activates RHOA/120249159 [RHOA].
  The complex of DOCK1 + ELMO1/ELMO2 activates RAC1.
  RAC1 activates WASF1/WASF2.
  WASF1/WASF2 activates ACTR2 group.
  CDC42/120233626 [CDC42] binds WASL.
  WASL activates ACTR2 group.
  WASL binds VCL.
  VCL binds PFN4 group (PFN4, PFN3, PFN2, PFN1, 120224070 [PFN]).
  1-Phosphatidyl-1D-myo-inositol 5-phosphate activates EGFR.
  EGFR activates PIK3CB group (PIK3CB, PIK3CD, PIK3CA, PIK3R1, PIK3R2, 120247089 [PIK3R1_2_3]).
  PIK3CB group activates Phosphatidylinositol-3,4,5-trisphosphate.
  Phosphatidylinositol-3,4,5-trisphosphate activates CYTH3 group (CYTH3, CYTH1, CYTH4, CYTH2) and AKT3/AKT2/AKT1.
  CYTH3 group activates ARF6.
  ARF6 activates ARF1/120244269 [ARF1_2].
  ARF1/120244269 [ARF1_2] activates WASF1/WASF2.
  AKT3/AKT2/AKT1 activates MDM2/120234269 [MDM2] by phosphorylation.
  AKT3/AKT2/AKT1 indirectly activates RPS6KB2/RPS6KB1 by phosphorylation.
  AKT3/AKT2/AKT1 inhibits FOXO1 group (FOXO1, FOXO3, FOXO4, FOXO6) and GSK3A/GSK3B by phosphorylation.
  MDM2/120234269 [MDM2] inhibits TP53.
  TP53 induces expression of BCL2L1 and BCL2.
  ATM activates TP53.
  PLCB1 group (PLCB1, PLCB4, PLCB2, PLCB3, PLCD3, PLCD4, PLCD1, PLCE1, PLCG1, PLCG2, PLCZ1) activates D-myo-Inositol 1,4,5-trisphosphate.
  D-myo-Inositol 1,4,5-trisphosphate activates ITPR1/ITPR2/ITPR3.
  ITPR1/ITPR2/ITPR3 activates Calcium cation.
  Calcium cation activates CAST.
  CAST inhibits the complex of CAPNS1 + CAPN1/CAPN2.
  CAPN1/CAPN2 inhibits TP53 by phosphorylation.
  BNIP3 activates PPID.
  The complex of HK1 group (HK1, HKDC1, HK3, HK2) + VDAC1 indirectly inhibits BAX.
  BAX indirectly activates 120221184 [CYC] group (120221184 [CYC], 120221556 [CYC], 120224242 [CYC], 120230330 [CYC], 120231297 [CYC], 120232774 [CYC], 120233433 [CYC], 120236951 [CYC], 120247050 [CYC]).
  IL1B activates IL1R1.
  IL1R1 indirectly activates TRAF6.
  TRAF6 activates the complex of TAB1/TAB2/TAB3 + MAP3K7.
  The complex of TAB1/TAB2/TAB3 + MAP3K7 activates CHUK/IKBKB by phosphorylation.
  Lipopolysaccharide activates CD14.
  CD14 activates TLR4.
  TLR4 indirectly activates TRAF6.
  120246763 [CASP4] indirectly activates IL1B and IL18.
  TNF activates TNFRSF1A.
  TNFRSF1A activates the complex of TRAF2/TRAF5 + RIPK1 + TRADD.
  The complex of TRAF2/TRAF5 + RIPK1 + TRADD activates the complex of TAB1/TAB2/TAB3 + MAP3K7.
  TLR5 indirectly activates TRAF6.
  The complex of UBE2N/120227820 [UBE2N]/120236232 [UBE2N] + UBE2V2/UBE2V1/120231730 [UBE2V] activates TRAF2/TRAF5 by ubiquitination.
  TNIP1 inhibits IKBKG.
  The complex of CHUK/IKBKB + IKBKG phosphorylates NFKBIA/NFKBIB.
  NFKBIA/NFKBIB dissociates from the complex of NFKB1 + RELA.
  The complex of NFKB1 + RELA induces expression of TNF, CXCL8 and TIFA.
  The complex of RBX1 group (RBX1, CUL1, SKP1, 120234672 [RBX1], 120236827 [RBX1], 120237069 [SKP1], 120249038 [SKP1]) + FBXW11/BTRC + UBE2D3/UBE2D1/UBE2D2 activates NFKBIA/NFKBIB by ubiquitination.
  U2AF1/U2AF1L4 induces expression of CXCL8, CCL5, CSF2 and IL1B.
  Diacylglycerol activates PRKCD/PRKCE/PRKCQ.
  PRKCD/PRKCE/PRKCQ indirectly activates TRAF2.
  TRAF2 activates RIPK1.
  RIPK1 activates the complex of TAB1/TAB2/TAB3 + MAP3K7.
  The complex of RBCK1 + RNF31 + SHARPIN activates RIPK1 by ubiquitination.
  Diacylglycerol indirectly activates the complex of BCL10 + MALT1.
  The complex of BCL10 + MALT1 activates TRAF6.
  D-glycero-beta-D-manno-Heptose 1,7-bisphosphate indirectly activates TIFA.
  TIFA activates TRAF6.
  The complex of UBE2V2/UBE2V1/120231730 [UBE2V] + UBE2N/120227820 [UBE2N]/120236232 [UBE2N] activates TRAF6.
  The complex of NOD1 + ARHGEF2 activates RIPK2.
  RIPK2 activates CHUK/IKBKB by phosphorylation.
  RIPK2 indirectly activates MAPK8/MAPK10/MAPK9.
  RIPK2 indirectly induces expression of BCL2.
  BCL2 inhibits PPID.
  MAPK8/MAPK10/MAPK9 activates JUN by phosphorylation.
  CGAS activates STING1 via Cyclic GMP-AMP.
  ARF1/120244269 [ARF1_2] activates STING1.
  STING1 activates TBK1.
  TBK1 activates IRF3.
  IRF3 induces expression of IFNB1.
  MAPK1/MAPK3 activates RPS6KA5 by phosphorylation.
  RPS6KA5 activates H3-4 group (H3-4, 120225289 [H3], 120225296 [H3], 120225299 [H3], 120226730 [H3], 120228148 [H3], 120230571 [H3], 120234136 [H3], 120241210 [H3], 120241229 [H3], 120248748 [H3], 120248795 [H3], 120248796 [H3], 120248818 [H3], 120248842 [H3], 120248843 [H3]) and CBX3/120220359 [CBX3]/120235218 [CBX3] by phosphorylation.
  H3-4 group induces expression of CXCL8.
  CBX3/120220359 [CBX3]/120235218 [CBX3] induces expression of CXCL8.
  The complex of ATG16L1 + ATG5 + ATG12 activates MAP1LC3C group (MAP1LC3C, MAP1LC3B, MAP1LC3A, 120241760 [MAP1LC]).
  MYD88 indirectly activates TBK1.
  RRAGB group (RRAGB, RRAGA, RRAGD, RRAGC) activates MTOR/RPTOR/AKT1S1.
  1-Phosphatidyl-1D-myo-inositol 3-phosphate binds WIPI2/WIPI1.
  WIPI2/WIPI1 binds TECPR1.
  TECPR1 binds ATG5.
  MAP1LC3C group binds SQSTM1 and CALCOCO2.
  CALCOCO2 binds UBA52 group (UBA52, RPS27A, UBC, 120245021 [RP-L40e], 120221591 [RP-S27Ae], 120226056 [RP-S27Ae], 120240784 [RP-S27Ae], 120240826 [RP-S27Ae], 120242943 [RP-S27Ae], 120247899 [RP-S27Ae]) and SEPTIN2 group (SEPTIN2, SEPTIN9, SEPTIN3, SEPTIN12, SEPTIN6, SEPTIN8, SEPTIN11, SEPTIN7).
  SQSTM1 binds UBA52 group and SEPTIN2 group.
  120223290 [C3]/120223291 [C3]/120226861 [C3] is linked to ATG16L1 (relation type not given).
  ATG16L1 is linked to MAP1LC3C group (relation type not given).
  FNBP1/FNBP1L indirectly inhibits SQSTM1 and CALCOCO2.
  NAIP activates NLRC4.
  NLRC4 activates 120242234 [PYCARD].
  GLMN inhibits NLRP3 and NLRC4.
  NLRP3 activates 120242234 [PYCARD].

[Genes]
  HK1 (120232483): hexokinase-1 isoform X1 [K00844; EC 2.7.1.1]
  HKDC1 (120232497): hexokinase HKDC1 isoform X1 [K00844; EC 2.7.1.1]
  HK3 (120236784): hexokinase-3 [K00844; EC 2.7.1.1]
  HK2 (120237003): hexokinase-2 [K00844; EC 2.7.1.1]
  PIK3C3 (120223553): phosphatidylinositol 3-kinase catalytic subunit type 3 isoform X1 [K00914; EC 2.7.1.137]
  PIK3CB (120220979): phosphatidylinositol 4,5-bisphosphate 3-kinase catalytic subunit beta isoform [K00922; EC 2.7.1.153]
  PIK3CD (120233608): phosphatidylinositol 4,5-bisphosphate 3-kinase catalytic subunit delta isoform isoform X1 [K00922; EC 2.7.1.153]
  PIK3CA (120246696): phosphatidylinositol 4,5-bisphosphate 3-kinase catalytic subunit alpha isoform [K00922; EC 2.7.1.153]
  PLCG1 (120228585): 1-phosphatidylinositol 4,5-bisphosphate phosphodiesterase gamma-1 isoform X1 [K01116; EC 3.1.4.11]
  CAPN1 (120240133): calpain-1 catalytic subunit [K01367; EC 3.4.22.52]
  BAX (120243716): apoptosis regulator BAX isoform X1 [K02159]
  BCL2 (120245032): apoptosis regulator Bcl-2 [K02161]
  NFKB1 (120222817): nuclear factor NF-kappa-B p105 subunit isoform X1 [K02580]
  NFKBIB (120244615): NF-kappa-B inhibitor beta [K02581]
  PIK3R1 (120219997): phosphatidylinositol 3-kinase regulatory subunit alpha isoform X1 [K02649]
  PIK3R2 (120239233): phosphatidylinositol 3-kinase regulatory subunit beta [K02649]
  120247089: phosphoinositide-3-kinase regulatory subunit alpha/beta/delta [K02649]
  RIPK1 (120241444): receptor-interacting serine/threonine-protein kinase 1 [K02861; EC 2.7.11.1]
  UBA52 (120229369): ubiquitin-60S ribosomal protein L40 [K02927]
  120245021: ubiquitin-60S ribosomal protein L40-like isoform X1 [K02927]
  120221591: ubiquitin-40S ribosomal protein S27a-like [K02977]
  120226056: ubiquitin-40S ribosomal protein S27a-like [K02977]
  120240784: ubiquitin-like [K02977]
  120240826: ubiquitin-40S ribosomal protein S27a-like [K02977]
  120242943: ubiquitin-40S ribosomal protein S27a-like [K02977]
  RPS27A (120243162): ubiquitin-40S ribosomal protein S27a [K02977]
  120247899: ubiquitin-40S ribosomal protein S27a-like [K02977]
  GSK3B (120242922): glycogen synthase kinase-3 beta isoform X1 [K03083; EC 2.7.11.26]
  120237069: S-phase kinase-associated protein 1-like [K03094]
  SKP1 (120238518): S-phase kinase-associated protein 1 [K03094]
  120249038: LOW QUALITY PROTEIN: S-phase kinase-associated protein 1-like [K03094]
  TNF (120221913): tumor necrosis factor [K03156]
  TNFRSF1A (120221151): tumor necrosis factor receptor superfamily member 1A isoform X1 [K03158]
  TRADD (120223347): tumor necrosis factor receptor type 1-associated DEATH domain protein isoform X1 [K03171]
  TRAF2 (120226445): TNF receptor-associated factor 2 [K03173; EC 2.3.2.27]
  TRAF6 (120232555): TNF receptor-associated factor 6 [K03175; EC 2.3.2.27]
  CUL1 (120246394): cullin-1 [K03347]
  FBXW11 (120234082): F-box/WD repeat-containing protein 11 isoform X1 [K03362]
  BTRC (120243193): F-box/WD repeat-containing protein 1A isoform X1 [K03362]
  CAPN2 (120234148): calpain-2 catalytic subunit [K03853; EC 3.4.22.53]
  RBX1 (120234320): E3 ubiquitin-protein ligase RBX1 [K03868; EC 2.3.2.32]
  120234672: E3 ubiquitin-protein ligase RBX1-like [K03868; EC 2.3.2.32]
  120236827: E3 ubiquitin-protein ligase RBX1-like [K03868; EC 2.3.2.32]
  120223290: LOW QUALITY PROTEIN: complement C3-like [K03990]
  120223291: LOW QUALITY PROTEIN: complement C3-like [K03990]
  120226861: complement C3-like [K03990]
  CAST (120236538): calpastatin isoform X1 [K04281]
  EGFR (120238884): epidermal growth factor receptor isoform X1 [K04361; EC 2.7.10.1]
  MAPK1 (120238830): mitogen-activated protein kinase 1 isoform X1 [K04371; EC 2.7.11.24]
  MAPK3 (120242212): mitogen-activated protein kinase 3 isoform X1 [K04371; EC 2.7.11.24]
  IL1R1 (120245902): interleukin-1 receptor type 1 isoform X1 [K04386]
  CD14 (120245610): monocyte differentiation antigen CD14 [K04391]
  RAC1 (120227958): ras-related C3 botulinum toxin substrate 1 isoform X1 [K04392]
  CDC42 (120231260): cell division control protein 42 homolog isoform X1 [K04393]
  120233626: cell division control protein 42 homolog [K04393]
  120246763: caspase-1-like isoform X1 [K04394; EC 3.4.22.57, 3.4.22.64]
  TAB1 (120233644): TGF-beta-activated kinase 1 and MAP3K7-binding protein 1 [K04403]
  TAB2 (120237570): TGF-beta-activated kinase 1 and MAP3K7-binding protein 2 [K04404]
  MAP3K7 (120231881): mitogen-activated protein kinase kinase kinase 7 isoform X1 [K04427; EC 2.7.11.25]
  CRKL (120238810): crk-like protein [K04438]
  CRK (120245519): adapter molecule crk isoform X1 [K04438]
  MAPK8 (120232781): mitogen-activated protein kinase 8 isoform X1 [K04440; EC 2.7.11.24]
  MAPK10 (120244180): mitogen-activated protein kinase 10 isoform X1 [K04440; EC 2.7.11.24]
  MAPK9 (120245677): mitogen-activated protein kinase 9 isoform X1 [K04440; EC 2.7.11.24]
  MAPK14 (120233796): mitogen-activated protein kinase 14 isoform X1 [K04441; EC 2.7.11.24]
  MAPK13 (120233829): mitogen-activated protein kinase 13 [K04441; EC 2.7.11.24]
  MAPK12 (120234701): mitogen-activated protein kinase 12 [K04441; EC 2.7.11.24]
  MAPK11 (120235253): mitogen-activated protein kinase 11 [K04441; EC 2.7.11.24]
  RPS6KA5 (120232080): ribosomal protein S6 kinase alpha-5 isoform X1 [K04445; EC 2.7.11.1]
  JUN (120236252): transcription factor AP-1 [K04448]
  TP53 (120231386): cellular tumor antigen p53 isoform X1 [K04451]
  AKT3 (120235277): RAC-gamma serine/threonine-protein kinase [K04456; EC 2.7.11.1]
  AKT2 (120244696): RAC-beta serine/threonine-protein kinase [K04456; EC 2.7.11.1]
  AKT1 (120247774): RAC-alpha serine/threonine-protein kinase [K04456; EC 2.7.11.1]
  CHUK (120243217): inhibitor of nuclear factor kappa-B kinase subunit alpha isoform X1 [K04467; EC 2.7.11.10]
  RHOA (120229394): transforming protein RhoA [K04513]
  120249159: transforming protein RhoA-like [K04513]
  ROCK1 (120220661): rho-associated protein kinase 1 isoform X1 [K04514; EC 2.7.11.39]
  IL1B (120231517): interleukin-1 beta [K04519]
  BCL2L1 (120235381): bcl-2-like protein 1 [K04570]
  RPS6KB2 (120233932): ribosomal protein S6 kinase beta-2 isoform X1 [K04688; EC 2.7.11.1]
  RPS6KB1 (120241926): ribosomal protein S6 kinase beta-1 isoform X1 [K04688; EC 2.7.11.1]
  ATM (120229863): serine-protein kinase ATM isoform X1 [K04728; EC 2.7.11.1]
  MYD88 (120235110): myeloid differentiation primary response protein MyD88 [K04729]
  NFKBIA (120248609): NF-kappa-B inhibitor alpha [K04734]
  RELA (120240185): transcription factor p65 [K04735]
  ITPR1 (120237135): inositol 1,4,5-trisphosphate receptor type 1 isoform X1 [K04958]
  ITPR2 (120237482): inositol 1,4,5-trisphosphate receptor type 2 isoform X1 [K04959]
  ITPR3 (120238181): inositol 1,4,5-trisphosphate receptor type 3 isoform X1 [K04960]
  TBK1 (120233179): serine/threonine-protein kinase TBK1 isoform X1 [K05410; EC 2.7.11.10]
  IRF3 (120244065): interferon regulatory factor 3 [K05411]
  IFNB1 (120239877): interferon beta [K05415]
  CSF2 (120245487): granulocyte-macrophage colony-stimulating factor [K05427]
  IL18 (120229883): interleukin-18 [K05482]
  ACTB (120228024): actin, cytoplasmic 1 [K05692]
  ACTG1 (120228303): actin, cytoplasmic 2 [K05692]
  ACTN4 (120220627): alpha-actinin-4 [K05699]
  ACTN1 (120237417): alpha-actinin-1 isoform X1 [K05699]
  VCL (120233762): vinculin isoform X1 [K05700]
  SRC (120228611): proto-oncogene tyrosine-protein kinase Src [K05704; EC 2.7.10.2]
  ITGB1 (120222633): integrin beta-1 [K05719]
  PTK2 (120232325): focal adhesion kinase 1 isoform X1 [K05725; EC 2.7.10.2]
  BCAR1 (120248194): breast cancer anti-estrogen resistance protein 1 isoform X1 [K05726]
  DIAPH1 (120234375): protein diaphanous homolog 1 isoform X1 [K05740]
  WASF2 (120231291): wiskott-Aldrich syndrome protein family member 2 [K05748]
  WASF1 (120225787): wiskott-Aldrich syndrome protein family member 1 isoform X1 [K05753]
  ARPC5L (120236302): actin-related protein 2/3 complex subunit 5-like protein [K05754]
  120245834: actin-related protein 2/3 complex subunit 5 [K05754]
  120245840: protein diaphanous homolog 1-like [K05754]
  ARPC4 (120231303): actin-related protein 2/3 complex subunit 4 isoform X1 [K05755]
  ARPC3 (120247985): actin-related protein 2/3 complex subunit 3 [K05756]
  ARPC1A (120227999): actin-related protein 2/3 complex subunit 1A [K05757]
  ARPC1B (120228025): actin-related protein 2/3 complex subunit 1B [K05757]
  ARPC2 (120232413): actin-related protein 2/3 complex subunit 2 [K05758]
  120224070: profilin-2-like [K05759]
  PFN4 (120235845): profilin-4 [K05759]
  PFN3 (120236804): profilin-3 [K05759]
  PFN2 (120237651): profilin-2 isoform X1 [K05759]
  PFN1 (120246894): profilin-1 [K05759]
  PXN (120230646): paxillin isoform X1 [K05760]
  PLCD3 (120222292): 1-phosphatidylinositol 4,5-bisphosphate phosphodiesterase delta-3 isoform X1 [K05857; EC 3.1.4.11]
  PLCD4 (120232448): 1-phosphatidylinositol 4,5-bisphosphate phosphodiesterase delta-4 isoform X1 [K05857; EC 3.1.4.11]
  PLCD1 (120235107): 1-phosphatidylinositol 4,5-bisphosphate phosphodiesterase delta-1 isoform X1 [K05857; EC 3.1.4.11]
  PLCB1 (120226357): 1-phosphatidylinositol 4,5-bisphosphate phosphodiesterase beta-1 [K05858; EC 3.1.4.11]
  PLCB4 (120226638): 1-phosphatidylinositol 4,5-bisphosphate phosphodiesterase beta-4 isoform X1 [K05858; EC 3.1.4.11]
  PLCB2 (120232253): 1-phosphatidylinositol 4,5-bisphosphate phosphodiesterase beta-2 [K05858; EC 3.1.4.11]
  PLCB3 (120240178): 1-phosphatidylinositol 4,5-bisphosphate phosphodiesterase beta-3 [K05858; EC 3.1.4.11]
  PLCG2 (120228197): 1-phosphatidylinositol 4,5-bisphosphate phosphodiesterase gamma-2 [K05859; EC 3.1.4.11]
  PLCE1 (120230566): 1-phosphatidylinositol 4,5-bisphosphate phosphodiesterase epsilon-1 [K05860; EC 3.1.4.11]
  PLCZ1 (120243007): 1-phosphatidylinositol 4,5-bisphosphate phosphodiesterase zeta-1 isoform X1 [K05861; EC 3.1.4.11]
  VDAC1 (120238512): voltage-dependent anion-selective channel protein 1 [K05862]
  PPID (120248500): peptidyl-prolyl cis-trans isomerase D [K05864; EC 5.2.1.8]
  PRKCD (120239415): protein kinase C delta type [K06068; EC 2.7.11.13]
  CTTN (120233897): src substrate cortactin isoform X1 [K06106]
  HCLS1 (120242904): hematopoietic lineage cell-specific protein [K06106]
  CD44 (120232548): CD44 antigen isoform X1 [K06256]
  TLN1 (120221286): talin-1 isoform X1 [K06271]
  TLN2 (120221524): talin-2 isoform X1 [K06271]
  ILK (120221442): integrin-linked protein kinase [K06272; EC 2.7.11.1]
  ITGA5 (120220031): integrin alpha-5 [K06484]
  120234269: LOW QUALITY PROTEIN: E3 ubiquitin-protein ligase Mdm2-like [K06643; EC 2.3.2.27]
  MDM2 (120240795): E3 ubiquitin-protein ligase Mdm2 isoform X1 [K06643; EC 2.3.2.27]
  UBE2D3 (120222814): ubiquitin-conjugating enzyme E2 D3 [K06689; EC 2.3.2.23]
  UBE2D1 (120227147): ubiquitin-conjugating enzyme E2 D1 isoform X1 [K06689; EC 2.3.2.23]
  UBE2D2 (120245629): ubiquitin-conjugating enzyme E2 D2 isoform X1 [K06689; EC 2.3.2.23]
  FOXO1 (120234298): forkhead box protein O1 [K07201]
  MTOR (120233604): serine/threonine-protein kinase mTOR [K07203; EC 2.7.11.1]
  RPTOR (120228136): regulatory associated protein of mTOR [K07204]
  IKBKB (120233999): inhibitor of nuclear factor kappa-B kinase subunit beta [K07209; EC 2.7.11.10]
  IKBKG (120226622): NF-kappa-B essential modulator [K07210]
  BCL10 (120241653): B-cell lymphoma/leukemia 10 isoform X1 [K07368]
  MALT1 (120230763): mucosa-associated lymphoid tissue lymphoma translocation protein 1 isoform X1 [K07369; EC 3.4.22.-]
  ARF1 (120222426): ADP-ribosylation factor 1 [K07937]
  120244269: ADP-ribosylation factor 2 [K07937]
  ARF6 (120220270): ADP-ribosylation factor 6 [K07941]
  PIK3R4 (120238476): phosphoinositide-3-kinase, regulatory subunit 4 [K08333; EC 2.7.11.1]
  120227773: beclin [K08334]
  BECN1 (120248409): beclin [K08334]
  ATG12 (120245505): ubiquitin-like protein ATG12 isoform X1 [K08336]
  ATG5 (120235232): autophagy protein 5 isoform X1 [K08339]
  CAPNS1 (120243515): calpain small subunit 1 [K08583]
  NOD1 (120230296): nucleotide-binding oligomerization domain-containing protein 1 isoform X1 [K08727]
  120221184: cytochrome c [K08738]
  120221556: cytochrome c [K08738]
  120224242: cytochrome c [K08738]
  120230330: cytochrome c [K08738]
  120231297: cytochrome c [K08738]
  120232774: cytochrome c [K08738]
  120233433: cytochrome c [K08738]
  120236951: cytochrome c [K08738]
  120247050: cytochrome c [K08738]
  UBC (120236092): polyubiquitin-C [K08770]
  GSK3A (120240891): glycogen synthase kinase-3 alpha [K08822; EC 2.7.11.26]
  RIPK2 (120237347): receptor-interacting serine/threonine-protein kinase 2 isoform X1 [K08846; EC 2.7.11.1]
  FOXO3 (120235194): forkhead box protein O3 [K09408]
  TRAF5 (120230541): TNF receptor-associated factor 5 isoform X1 [K09849]
  CXCL8 (120231052): interleukin-8 [K10030]
  TLR4 (120240966): toll-like receptor 4 [K10160]
  TLR5 (120234151): toll-like receptor 5 [K10168]
  MYL2 (120247408): myosin regulatory light chain 2, ventricular/cardiac muscle isoform [K10351]
  MAP1LC3C (120226585): LOW QUALITY PROTEIN: microtubule-associated proteins 1A/1B light chain 3C [K10435]
  MAP1LC3B (120228326): microtubule-associated proteins 1A/1B light chain 3B [K10435]
  120241760: microtubule-associated proteins 1A/1B light chain 3B-like [K10435]
  MAP1LC3A (120242783): microtubule-associated proteins 1A/1B light chain 3A [K10435]
  120227820: ubiquitin-conjugating enzyme E2 N-like [K10580; EC 2.3.2.23]
  UBE2N (120234657): ubiquitin-conjugating enzyme E2 N [K10580; EC 2.3.2.23]
  120236232: ubiquitin-conjugating enzyme E2 N-like [K10580; EC 2.3.2.23]
  RBCK1 (120235414): ranBP-type and C3HC4-type zinc finger-containing protein 1 isoform X1 [K10630; EC 2.3.2.31]
  UBE2V2 (120225461): ubiquitin-conjugating enzyme E2 variant 2 isoform X1 [K10704]
  UBE2V1 (120230416): ubiquitin-conjugating enzyme E2 variant 1 isoform X1 [K10704]
  120231730: ubiquitin-conjugating enzyme E2 variant 1-like [K10704]
  H3-4 (120222439): histone H3.1 [K11253]
  120225289: histone H3.1-like isoform X1 [K11253]
  120225296: histone H3.1 [K11253]
  120225299: LOW QUALITY PROTEIN: uncharacterized protein LOC120225299 [K11253]
  120226730: histone H3-4-like [K11253]
  120228148: histone H3.3A [K11253]
  120230571: histone H3.3A-like [K11253]
  120234136: histone H3.3A [K11253]
  120241210: histone H3 [K11253]
  120241229: histone H3-like centromeric protein CSE4 [K11253]
  120248748: histone H3.3A [K11253]
  120248795: histone H3.1 [K11253]
  120248796: histone H3.1 [K11253]
  120248818: histone H3.1 [K11253]
  120248842: histone H3.1-like [K11253]
  120248843: uncharacterized protein LOC120248843 [K11253]
  120220359: chromobox protein homolog 3-like [K11586]
  CBX3 (120230304): chromobox protein homolog 3 [K11586]
  120235218: LOW QUALITY PROTEIN: chromobox protein homolog 3-like [K11586]
  RNF31 (120247002): E3 ubiquitin-protein ligase RNF31 isoform X1 [K11974; EC 2.3.2.31]
  FOXO4 (120246045): forkhead box protein O4 [K12358]
  ELMO1 (120236372): engulfment and cell motility protein 1 isoform X1 [K12366]
  CCL5 (120224392): C-C motif chemokine 5 [K12499]
  STING1 (120245611): stimulator of interferon genes protein [K12654]
  MYL5 (120222517): myosin light chain 5 [K12753]
  MYL7 (120238920): myosin regulatory light chain 2, atrial isoform isoform X1 [K12754]
  MYL9 (120228602): myosin regulatory light polypeptide 9 [K12755]
  MYL10 (120239322): myosin regulatory light chain 10 [K12756]
  120234698: myosin regulatory light polypeptide 9-like [K12757]
  120239085: myosin regulatory light polypeptide 9-like [K12757]
  120239090: myosin regulatory light chain 12B [K12757]
  MYL11 (120242286): myosin regulatory light chain 2, skeletal muscle isoform [K12758]
  ARHGEF2 (120244683): Rho guanine nucleotide exchange factor 2 [K12791]
  TAB3 (120242823): TGF-beta-activated kinase 1 and MAP3K7-binding protein 3 isoform X1 [K12793]
  120242234: apoptosis-associated speck-like protein containing a CARD [K12799]
  NLRP3 (120221401): NACHT, LRR and PYD domains-containing protein 3 [K12800]
  NLRC4 (120244018): NLR family CARD domain-containing protein 4 [K12805]
  NAIP (120247957): LOW QUALITY PROTEIN: baculoviral IAP repeat-containing protein 1 [K12807]
  U2AF1 (120240662): splicing factor U2AF 35 kDa subunit isoform X1 [K12836]
  U2AF1L4 (120243489): splicing factor U2AF 26 kDa subunit isoform X1 [K12836]
  DOCK1 (120244330): dedicator of cytokinesis protein 1 isoform X1 [K13708]
  SQSTM1 (120245681): sequestosome-1 isoform X1 [K14381]
  BNIP3 (120245372): BCL2/adenovirus E1B 19 kDa protein-interacting protein 3 [K15464]
  AKT1S1 (120240444): proline-rich AKT1 substrate 1 [K16184]
  RRAGB (120226818): Ras-related GTP-binding protein A/B [K16185]
  RRAGA (120239897): Ras-related GTP-binding protein A/B [K16185]
  RRAGD (120231883): Ras-related GTP-binding protein C/D [K16186]
  RRAGC (120239926): Ras-related GTP-binding protein C/D [K16186]
  SEPTIN9 (120228292): septin-9 isoform X1 [K16938]
  SEPTIN3 (120234913): neuronal-specific septin-3 isoform X1 [K16938]
  SEPTIN12 (120236446): septin-12 isoform X1 [K16938]
  SEPTIN6 (120222133): septin-6 isoform X1 [K16939]
  SEPTIN8 (120223316): septin-8 isoform X1 [K16939]
  SEPTIN11 (120231075): septin-11 isoform X1 [K16939]
  SEPTIN2 (120229559): septin-2 [K16942]
  SEPTIN7 (120236382): septin-7 isoform X1 [K16944]
  ACTR2 (120239055): actin-related protein 2 [K17260]
  ROCK2 (120231144): rho-associated protein kinase 2 [K17388; EC 2.7.11.39]
  CGAS (120242942): cyclic GMP-AMP synthase [K17834; EC 2.7.7.86]
  FOXO6 (120227408): forkhead box protein O6 [K17847]
  ATG14 (120237277): beclin 1-associated autophagy-related key regulator [K17889]
  ATG16L1 (120233349): autophagy-related protein 16-1 [K17890]
  WIPI2 (120227975): autophagy-related protein 18 [K17908]
  WIPI1 (120230249): autophagy-related protein 18 [K17908]
  TECPR1 (120227995): tectonin beta-propeller repeat-containing protein 1 [K17988]
  PRKCE (120224286): novel protein kinase C epsilon type [K18050; EC 2.7.11.13]
  PRKCQ (120237192): protein kinase C theta type [K18052; EC 2.7.11.13]
  CYTH3 (120227964): cytohesin-3 isoform X1 [K18441]
  CYTH1 (120228279): cytohesin-1 isoform X1 [K18441]
  CYTH4 (120241192): cytohesin-4 [K18441]
  CYTH2 (120242339): cytohesin-2 isoform X1 [K18441]
  ACTR3 (120230365): actin-related protein 3 [K18584]
  ACTR3B (120230918): actin-related protein 3B isoform X1 [K18584]
  ELMO2 (120243290): engulfment and cell motility protein 2 isoform X1 [K18985]
  FNBP1 (120230173): formin-binding protein 1 [K20121]
  FNBP1L (120234551): formin-binding protein 1 [K20121]
  SHARPIN (120246504): sharpin isoform X1 [K20894]
  CALCOCO2 (120229053): calcium-binding and coiled-coil domain-containing protein 2 [K21348]
  GLMN (120234540): glomulin isoform X1 [K23345]
  WASL (120236728): neural Wiskott-Aldrich syndrome protein [K23612]
  TIFA (120220215): TRAF-interacting protein with FHA domain-containing protein A [K23826]
  TNIP1 (120236579): TNFAIP3-interacting protein 1 [K23829]
